Butanoate metabolism in Rhizobium leguminosarum bv. viciae (strain 3841)
Subsystem of Path2Models BMID000000141475, a genome-scale metabolic model of Rhizobium leguminosarum bv. viciae (strain 3841). It holds 26 reactions and 48 genes.
The model assigns no subsystems; reactions are grouped by the KEGG pathway of their KEGG reaction, so a group may be only a fragment of its pathway. Arrows are two-way because the pipeline did not curate directions.

- H2O + crotonoyl-CoA(4-) <-> (S)-3-hydroxybutanoyl-CoA(4-) in the intracellular. (S)-3-Hydroxybutanoyl-CoA hydro-lyase (EC 4.2.1.-, 4.2.1.116, 4.2.1.17, 4.2.1.55), encoded by RL_RS01945 or RL_RS03115 or RL_RS03175.
- H(+) + NADH(2-) + acetoacetyl-CoA(4-) <-> (S)-3-hydroxybutanoyl-CoA(4-) + NAD(+) in the intracellular. (S)-3-Hydroxybutanoyl-CoA:NAD+ oxidoreductase (EC 1.1.1.157, 1.1.1.211, 1.1.1.35), encoded by RL_RS03115 or RL_RS22285.
- (R)-3-hydroxybutanoyl-CoA(4-) <-> (S)-3-hydroxybutanoyl-CoA(4-) in the intracellular. (S)-3-Hydroxybutanoyl-CoA 3-epimerase (EC 5.1.2.3), encoded by RL_RS03115.
- H(+) + acetoacetyl-CoA(4-) + NADPH <-> (S)-3-hydroxybutanoyl-CoA(4-) + NADP(+) in the intracellular. (S)-3-Hydroxybutanoyl-CoA:NADP+ oxidoreductase (EC 1.1.1.157, 1.1.1.35), encoded by RL_RS22285 or RL_RS03115.
- 2 H(+) + succinate(2-) + NADPH <-> 4-oxobutanoate + H2O + NADP(+) in the intracellular. Succinate-semialdehyde:NADP+ oxidoreductase (EC 1.2.1.16, 1.2.1.79), encoded by RL_RS00540 or RL_RS28045 or RL_RS28660 or RL_RS30570 or RL_RS35930 or RL_RS36055.
- H(+) + acetoacetyl-CoA(4-) + NADPH <-> (R)-3-hydroxybutanoyl-CoA(4-) + NADP(+) in the intracellular. (R)-3-Hydroxybutanoyl-CoA:NADP+ oxidoreductase (EC 1.1.1.36), encoded by RL_RS23795.
- CoA + poly(3-hydroxybutyrate) <-> (R)-3-hydroxybutanoyl-CoA(4-) in the intracellular. R04254 (EC 2.3.1.-), encoded by RL_RS10865 or phaC.
- H(+) + butanal + NADPH <-> butan-1-ol + NADP(+) in the intracellular. R03545 (EC 1.1.1.-), encoded by RL_RS02690 or RL_RS30505.
- H(+) + NADH(2-) + butanal <-> butan-1-ol + NAD(+) in the intracellular. R03544 (EC 1.1.1.-), encoded by RL_RS02690 or RL_RS30505.
- (R)-3-hydroxybutanoate + NAD(+) <-> H(+) + NADH(2-) + acetoacetate in the intracellular. (R)-3-Hydroxybutanoate:NAD+ oxidoreductase (EC 1.1.1.30), encoded by RL_RS18380 or RL_RS26715.
- diphosphate(3-) + acetoacetyl-CoA(4-) + AMP <-> CoA + acetoacetate + ATP in the intracellular. Acetoacetate:CoA ligase (AMP-forming) (EC 6.2.1.16), encoded by RL_RS04025.
- 2 H(+) + NADH(2-) + succinate(2-) <-> 4-oxobutanoate + H2O + NAD(+) in the intracellular. Succinate-semialdehyde:NAD+ oxidoreductase (EC 1.2.1.16, 1.2.1.24), encoded by RL_RS00540 or RL_RS28045 or RL_RS28660 or RL_RS30570 or RL_RS35930 or RL_RS36055.
- (R)-malate(2-) + NAD(+) <-> NADH(2-) + CO(2) + pyruvate in the intracellular. (R)-Malate:NAD+ oxidoreductase (decarboxylating) (EC 1.1.1.83), encoded by RL_RS05175 or RL_RS30530 or RL_RS36060.
- H(+) + 2 pyruvate <-> CO(2) + 2-acetyllactate in the intracellular. pyruvate:pyruvate acetaldehydetransferase (decarboxylating) (EC 2.2.1.6, 4.1.3.18), encoded by ilvN or RL_RS16715 or RL_RS17185 or RL_RS27695 or RL_RS34280.
- H(+) + CO(2) + reduced ferredoxin + acetyl-CoA(4-) <-> CoA + oxidized ferredoxin + pyruvate in the intracellular. pyruvate:ferredoxin 2-oxidoreductase (CoA-acetylating) (EC 1.2.7.-, 1.2.7.1), encoded by pdhA or RL_RS11610 or RL_RS11615 or lpdA or lpdA or lpdA or RL_RS25555.
- 4-oxobutanoate + L-alanine zwitterion <-> 4-aminobutanoate + pyruvate in the intracellular. 4-aminobutyrate transaminase (pyruvate dependent) (EC 2.6.1.-, 2.6.1.96), encoded by RL_RS00545.
- 4-oxobutanoate + L-glutamate <-> 4-aminobutanoate + 2-oxoglutarate in the intracellular. 4-aminobutanoate:2-oxoglutarate aminotransferase (EC 2.6.1.19), encoded by RL_RS00545.
- CoA + pyruvate <-> acetyl-CoA(4-) + formate in the intracellular. Acetyl-CoA:formate C-acetyltransferase (EC 1.97.1.4, 2.3.1.54), encoded by pdhA or RL_RS11610 or RL_RS11615 or lpdA or lpdA or lpdA or RL_RS25555.
- CoA + acetoacetyl-CoA(4-) <-> 2 acetyl-CoA(4-) in the intracellular. Acetyl-CoA:acetyl-CoA C-acetyltransferase (EC 2.3.1.16, 2.3.1.9), encoded by RL_RS03105 or RL_RS23800 or RL_RS28905 or RL_RS34775.
- H(+) + NADH(2-) + (R)-acetoin <-> (R,R)-butane-2,3-diol + NAD(+) in the intracellular. (R,R)-Butane-2,3-diol:NAD+ oxidoreductase (EC 1.1.1.4), encoded by RL_RS14070.
- H(+) + NADH(2-) + butane-2,3-dione <-> (R)-acetoin + NAD(+) in the intracellular. (R)-Acetoin:NAD+ oxidoreductase (EC 1.1.1.303, 1.1.1.4, 1.1.1.5), encoded by RL_RS14070.
- H(+) + NADH(2-) + crotonoyl-CoA(4-) <-> butanoyl-CoA + NAD(+) in the intracellular. Butanoyl-CoA:(acceptor) 2,3-oxidoreductase (EC 1.3.1.44, 1.3.8.1, 1.3.99.2), encoded by RL_RS05025 or RL_RS23675 or RL_RS28105 or RL_RS29285.
- H(+) + crotonoyl-CoA(4-) + FADH2 <-> H(+) + butanoyl-CoA + FAD in the intracellular. Butanoyl-CoA:oxygen 2-oxidoreductase (EC 1.3.3.6, 1.3.8.1, 1.3.8.7, 1.3.99.-, 1.3.99.2, 1.3.99.3), encoded by RL_RS05025 or RL_RS23675 or RL_RS28105 or RL_RS29285.
- (R)-3-[(R)-3-hydroxybutanoyloxy]butanoate + Poly[(R)-3-hydroxybutanoate]x <-> H2O + poly(3-hydroxybutyrate) in the intracellular. R05118 (EC 3.1.1.75), encoded by RL_RS00085.
- succinate(2-) + Ubiquinone <-> Ubiquinol + fumarate(2-) in the intracellular. Succinate:ubiquinone oxidoreductase (EC 1.3.5.1), encoded by RL_RS22910 or sdhA or sdhD or sdhC.
- fumarate(2-) <-> maleate(2-) in the intracellular. Maleate cis-trans-isomerase (EC 5.2.1.1), encoded by RL_RS27755 or eutA.

Genes: RL_RS03115, RL_RS22285, RL_RS01945, RL_RS03175, RL_RS05025, RL_RS23675, RL_RS28105, RL_RS29285, RL_RS03105, RL_RS23800, RL_RS28905, RL_RS34775, RL_RS18380, RL_RS26715, RL_RS00540, RL_RS28045, RL_RS28660, RL_RS30570, RL_RS35930, RL_RS36055, RL_RS00545, ilvN, RL_RS16715, RL_RS17185, RL_RS27695, RL_RS34280, RL_RS23795, RL_RS04025, RL_RS10865, phaC, RL_RS00085, RL_RS02690, RL_RS30505, RL_RS05175, RL_RS30530, RL_RS36060, RL_RS27755, eutA, RL_RS14070, pdhA, RL_RS11610, RL_RS11615, lpdA, RL_RS25555, RL_RS22910, sdhA, sdhD, sdhC